# Arginine biosynthesis - Loigolactobacillus backii
KEGG pathway lbt00220
Organism: Loigolactobacillus backii (Prokaryotes > Bacteria > Bacilli > Loigolactobacillus)
Genes are placed on KEGG's reference pathway by orthology. The organism may not use every step.
Class: Metabolism > Amino acid metabolism

[Ornithine biosynthesis, glutamate => ornithine (module M00028, complete in this genome)]
Step 1: L-Glutamate => N-Acetyl-L-glutamate. Acetyl-CoA + L-Glutamate <=> CoA + N-Acetyl-L-glutamate (R00259, EC 2.3.1.1). Catalysed by glutamate N-acetyltransferase / amino-acid N-acetyltransferase: AYR52_08525.
Step 2: N-Acetyl-L-glutamate => N-Acetyl-L-glutamate 5-phosphate. ATP + N-Acetyl-L-glutamate <=> ADP + N-Acetyl-L-glutamate 5-phosphate (R02649, EC 2.7.2.8). Catalysed by acetylglutamate kinase: AYR52_08520.
Step 3: N-Acetyl-L-glutamate 5-phosphate => N-Acetyl-L-glutamate 5-semialdehyde. N-Acetyl-L-glutamate 5-semialdehyde + Orthophosphate + NADP+ <=> N-Acetyl-L-glutamate 5-phosphate + NADPH + H+ (R03443, EC 1.2.1.38). Catalysed by N-acetyl-gamma-glutamyl-phosphate reductase: AYR52_08530.
Step 4: N-Acetyl-L-glutamate 5-semialdehyde => N-Acetylornithine. N-Acetylornithine + 2-Oxoglutarate <=> N-Acetyl-L-glutamate 5-semialdehyde + L-Glutamate (R02283, EC 2.6.1.11). Catalysed by acetylornithine/N-succinyldiaminopimelate aminotransferase: argD (AYR52_08515).
Step 5: N-Acetylornithine <=> L-Ornithine. N-Acetylornithine + L-Glutamate <=> L-Ornithine + N-Acetyl-L-glutamate (R02282, EC 2.3.1.35). Catalysed by glutamate N-acetyltransferase / amino-acid N-acetyltransferase: AYR52_08525.

[Arginine biosynthesis, ornithine => arginine (module M00844, complete in this genome)]
Step 1: Carbamoyl phosphate + L-Ornithine => L-Citrulline. Carbamoyl phosphate + L-Ornithine <=> Orthophosphate + L-Citrulline (R01398, EC 2.1.3.3). Catalysed by ornithine carbamoyltransferase: AYR52_08510.
Step 2: L-Citrulline + L-Aspartate => N-(L-Arginino)succinate. ATP + L-Citrulline + L-Aspartate <=> AMP + Diphosphate + N-(L-Arginino)succinate (R01954, EC 6.3.4.5). Catalysed by argininosuccinate synthase: AYR52_06660.
Step 3: N-(L-Arginino)succinate => L-Arginine + Fumarate. N-(L-Arginino)succinate <=> Fumarate + L-Arginine (R01086, EC 4.3.2.1). Catalysed by argininosuccinate lyase: AYR52_06655.

[Ornithine-ammonia cycle (module M00978, partly present)]
Step 1: Ammonia => L-Glutamine. ATP + L-Glutamate + Ammonia <=> ADP + Orthophosphate + L-Glutamine (R00253, EC 6.3.1.2). Catalysed by glutamine synthetase: AYR52_03215.
Step 2: L-Glutamine => Carbamoyl phosphate. 2 ATP + L-Glutamine + HCO3- + H2O <=> 2 ADP + Orthophosphate + L-Glutamate + Carbamoyl phosphate (R00575, EC 6.3.5.5). Catalysed by carbamoyl-phosphate synthase large subunit: AYR52_04130, AYR52_08540; carbamoyl-phosphate synthase small subunit: AYR52_04135, AYR52_08535.
Step 3: Carbamoyl phosphate => L-Citrulline. Reaction R01398 (AYR52_08510), as in step 1 of module M00844.
Step 4: L-Citrulline => N-(L-Arginino)succinate. Reaction R01954 (AYR52_06660), as in step 2 of module M00844.
Step 5: N-(L-Arginino)succinate => L-Arginine. Reaction R01086 (AYR52_06655), as in step 3 of module M00844.
Step 6: L-Arginine => CO2 + Ammonia. Reaction R13308. No gene is listed for this step.

[Further reactions]
- L-Glutamate <=> Ammonia. L-Glutamate + NADP+ + H2O <=> 2-Oxoglutarate + Ammonia + NADPH + H+ (R00248, EC 1.4.1.4). Catalysed by glutamate dehydrogenase (NADP+): AYR52_01065.
- L-Glutamine => Ammonia. L-Glutamine + H2O <=> L-Glutamate + Ammonia (R00256, EC 3.5.1.2, 6.3.5.5). Catalysed by carbamoyl-phosphate synthase large subunit: AYR52_04130, AYR52_08540; carbamoyl-phosphate synthase small subunit: AYR52_04135, AYR52_08535; phosphoribosylformylglycinamidine synthase subunit PurQ / glutaminase: AYR52_10725.

[Compounds on the reference map, across all species]
CO2; Ammonia; L-Glutamate; 2-Oxoglutarate; L-Aspartate; L-Arginine; L-Glutamine; L-Ornithine; Urea; Fumarate; Carbamoyl phosphate; L-Citrulline; N-Acetylornithine; N-Acetyl-L-glutamate; Urea-1-carboxylate; N-Acetyl-L-glutamate 5-semialdehyde; N-(L-Arginino)succinate; N-Acetyl-L-glutamate 5-phosphate; N-Acetyl-L-citrulline; LysW-L-glutamate; LysW-L-glutamyl 5-phosphate; LysW-L-glutamate 5-semialdehyde; LysW-L-ornithine

[Modules complete in this genome]
- Ornithine biosynthesis, glutamate => ornithine (M00028)
- Arginine biosynthesis, ornithine => arginine (M00844)

[Related pathways]
- Citrate cycle (TCA cycle); Pyrimidine metabolism; Alanine, aspartate and glutamate metabolism; Arginine and proline metabolism; D-Amino acid metabolism; Nitrogen metabolism
